A KEGG organism pathway
Organism: Pluralibacter gergoviae (Prokaryotes > Bacteria > Enterobacteria > Pluralibacter)
Derived from the reference map by orthology, which does not show that the pathway is active here.

Reactions:
* Chorismate <=> Isochorismate (R01717, EC 5.4.4.2). Catalysed by isochorismate synthase: LG71_21970; menaquinone-specific isochorismate synthase: LG71_12050.
* Isochorismate => (2S,3S)-2,3-Dihydro-2,3-dihydroxybenzoate. Isochorismate + H2O <=> (2S,3S)-2,3-Dihydro-2,3-dihydroxybenzoate + Pyruvate (R03037, EC 3.3.2.1). Catalysed by bifunctional isochorismate lyase / aryl carrier protein: LG71_21960.
* (2S,3S)-2,3-Dihydro-2,3-dihydroxybenzoate => 2,3-Dihydroxybenzoate. (2S,3S)-2,3-Dihydro-2,3-dihydroxybenzoate + NAD+ <=> 2,3-Dihydroxybenzoate + NADH + H+ (R01505, EC 1.3.1.28). Catalysed by 2,3-dihydro-2,3-dihydroxybenzoate dehydrogenase: LG71_21955.
* 2,3-Dihydroxybenzoate => Enterochelin. 6 ATP + 3 2,3-Dihydroxybenzoate + 3 L-Serine <=> Enterochelin + 6 AMP + 6 Diphosphate (R07644, EC 6.3.2.14). Catalysed by bifunctional isochorismate lyase / aryl carrier protein: LG71_21960; enterobactin synthetase component D / holo-[acyl-carrier protein] synthase: LG71_22040; 2,3-dihydroxybenzoate---[aryl-carrier protein] ligase: entE (LG71_21965); L-serine---[L-seryl-carrier protein] ligase: entF (LG71_22020).

Other genes on the map:
* LG71_21950: thioesterase [K24147]
* LG71_26195: hypothetical protein [K12239; EC 6.2.1.69]
* LG71_13430: hypothetical protein [K12240; EC 6.2.1.69]
* LG71_13355: hypothetical protein [K04783; EC 6.3.2.-]

Name of this pathway: Biosynthesis of siderophore group nonribosomal peptides - Pluralibacter gergoviae
KEGG pathway pge01053
Class: Metabolism > Metabolism of terpenoids and polyketides
